Ubiquinone and other terpenoid-quinone biosynthesis in Bacteroides uniformis ERR1022363
Subsystem of AGORA2 Bacteroides uniformis ERR1022363, a genome-scale metabolic model of Bacteroides uniformis ERR1022363, version 2.01. It holds 13 reactions.

- chorismate -> 4-hydroxybenzoate + Pyruvate in the cytosol. Chorismate pyruvate lyase (EC 4.1.3.40), no gene assigned.
- 4-hydroxybenzoate + all-trans-Octaprenyl diphosphate -> 3-Octaprenyl-4-hydroxybenzoate + Diphosphate in the cytosol. Hydroxybenzoate octaprenyltransferase (EC 2.5.1.39), no gene assigned.
- 3-Octaprenyl-4-hydroxybenzoate + H+ -> 2-Octaprenylphenol + CO2 in the cytosol. Octaprenyl-hydroxybenzoate decarboxylase (EC 4.1.1.-), no gene assigned.
- 2-Octaprenylphenol + 2 ATP + 3 H2O + NAD+ -> 2-Octaprenyl-6-hydroxyphenol + 2 ADP + 3 H+ + NADH + 2 phosphate in the cytosol. 2-Octaprenylphenol hydroxylase (anaerobic), no gene assigned.
- 2-Octaprenyl-6-hydroxyphenol + S-Adenosyl-L-methionine -> 2-Octaprenyl-6-methoxyphenol + S-Adenosyl-L-homocysteine + H+ in the cytosol. 2-octaprenyl-6-hydroxyphenol methylase (EC 2.1.1.222, 2.1.1.64), no gene assigned.
- 2-Octaprenyl-6-methoxyphenol + 2 ATP + 3 H2O + NAD+ -> 2-Octaprenyl-6-methoxy-1,4-benzoquinol + 2 ADP + 3 H+ + NADH + 2 phosphate in the cytosol. 2-octaprenyl-6-methoxyphenol hydroxylase (anaerobic) (EC 1.14.13.-), no gene assigned.
- 2-Octaprenyl-6-methoxy-1,4-benzoquinol + S-Adenosyl-L-methionine -> 2-Octaprenyl-3-methyl-6-methoxy- 1,4-benzoquinol + S-Adenosyl-L-homocysteine + H+ in the cytosol. 2-Octaprenyl-6-methoxy-benzoquinol methylase (EC 2.1.1.201), no gene assigned.
- 2-Octaprenyl-3-methyl-6-methoxy- 1,4-benzoquinol + 2 ATP + 3 H2O + NAD+ -> 2-Octaprenyl-3-methyl-5-hydroxy-6-methoxy-1,4-benzoquinol + 2 ADP + 3 H+ + NADH + 2 phosphate in the cytosol. 2-Octaprenyl-3-methyl-6-methoxy-1,4-benzoquinol hydroxylase (anaerobic) (EC 1.14.13.-), no gene assigned.
- 2-Octaprenyl-3-methyl-5-hydroxy-6-methoxy-1,4-benzoquinol + S-Adenosyl-L-methionine -> S-Adenosyl-L-homocysteine + H+ + Ubiquinol-8 in the cytosol. 3-Dimethylubiquinonol 3-methyltransferase (EC 2.1.1.64), no gene assigned.
- S-Adenosyl-L-homocysteine + H+ + Menaquinone 7 -> 2-Demethylmenaquinone 7 + S-Adenosyl-L-methionine in the cytosol. S-adenosylmethione:2-demthylmenaquinone methyltransferase (menaquinone 7), reversed (EC 2.1.1.163), no gene assigned.
- 2-Demethylmenaquinone 7 + CO2 + NADH + Diphosphate -> 1,4-Dihydroxy-2-naphthoate + all-trans-Heptaprenyl diphosphate + NAD+ in the cytosol. 1,4-dihydroxy-2-naphthoate polyprenyltransferase (EC 2.5.1.74), no gene assigned.
- 1,4-Dihydroxy-2-naphthoate + H+ + all-trans-Octaprenyl diphosphate -> 2-Demethylmenaquinol 8 + CO2 + Diphosphate in the cytosol. 1,4-dihydroxy-2-naphthoate octaprenyltransferase (EC 2.5.1.74), no gene assigned.
- 2-Demethylmenaquinol 8 + S-Adenosyl-L-methionine -> S-Adenosyl-L-homocysteine + H+ + Menaquinol 8 in the cytosol. S-adenosylmethione:2-demthylmenaquinole methyltransferase (menaquinone 8) (EC 2.1.1.163), no gene assigned.